NAD metabolism in Campylobacter coli 14983A
Subsystem of AGORA2 Campylobacter coli 14983A, a genome-scale metabolic model of Campylobacter coli 14983A, version 2.01. It holds 7 reactions and 5 genes.

1. NAD Kinase, EC 2.7.1.23
   ATP + NAD+ -> ADP + H+ + NADP+  (cytosol)
   Genes: CC14983A_RS06170

2. NAD kinase (dTTP), EC 2.7.1.23
   dTTP + NAD+ -> dTDP + H+ + NADP+  (cytosol)
   Genes: CC14983A_RS06170

3. nicotinamidase, EC 3.5.1.19
   H2O + Nicotinamide -> Nicotinate + Ammonium  (cytosol)
   Genes: CC14983A_RS08995

4. NAPRTase, EC 2.4.2.11
   H+ + Nicotinate + 5-Phospho-alpha-D-ribose 1-diphosphate -> Nicotinate D-ribonucleotide + Diphosphate  (cytosol)
   Genes: CC14983A_RS08450

5. Nicotinate-Nucleotide Adenylyltransferase, EC 2.7.7.1, 2.7.7.18
   ATP + H+ + Nicotinate D-ribonucleotide -> Deamino-NAD+ + Diphosphate  (cytosol)
   Genes: CC14983A_RS01825

6. NAD synthase (nh3), EC 6.3.1.5, 6.3.5.1
   ATP + Deamino-NAD+ + Ammonium -> AMP + H+ + NAD+ + Diphosphate  (cytosol)
   Genes: CC14983A_RS05445

7. Nicotinate-nucleotide dimethylbenzimidazole phosphoribosyltransferase, EC 2.4.2.21
   5,6-Dimethylbenzimidazole + Nicotinate D-ribonucleotide -> N1-(5-Phospho-alpha-D-ribosyl)-5,6-dimethylbenzimidazole + H+ + Nicotinate  (cytosol)